UDP-N-acetyl-alpha-D-glucosamine biosynthesis in Aspergillus glaucus CBS 516.65

Class: Nucleotide-sugar biosynthesis. Proteins placed by automatic annotation (unreviewed entries).

Sub-pathway: N-acetyl-alpha-D-glucosamine 1-phosphate from alpha-D-glucosamine 6-phosphate (route I)
Step 1 of 2: glucosamine-phosphate N-acetyltransferase (EC 2.3.1.4). Genes: ASPGLDRAFT_1433238 (A0A1L9VMW3), ASPGLDRAFT_42978 (A0A1L9VVH3)
  D-glucosamine 6-phosphate + acetyl-CoA = N-acetyl-D-glucosamine 6-phosphate + CoA + H(+) [RHEA:10292]
Step 2 of 2: phosphoacetylglucosamine mutase (EC 5.4.2.3). Genes: ASPGLDRAFT_115343 (A0A1L9W0E3)
  N-acetyl-alpha-D-glucosamine 1-phosphate = N-acetyl-D-glucosamine 6-phosphate [RHEA:23804]

Sub-pathway: alpha-D-glucosamine 6-phosphate from D-fructose 6-phosphate
Step 1 of 1: glutamine--fructose-6-phosphate transaminase (isomerizing) (EC 2.6.1.16). Genes: ASPGLDRAFT_64500 (A0A1L9VTN2)
  D-fructose 6-phosphate + L-glutamine = D-glucosamine 6-phosphate + L-glutamate [RHEA:13237]
